L-fucose degradation in Streptococcus equinus ATCC 700338

Class: Carbohydrate degradation. Proteins placed by automatic annotation (unreviewed entries).

Sub-pathway: L-lactaldehyde and glycerone phosphate from L-fucose
Step 1 of 3: L-fucose isomerase (EC 5.3.1.25). Genes: fucI (HMPREF9319_1752, E0PFX9)
  L-fucose = L-fuculose [RHEA:17233]
